# Protein biosynthesis > organelle machinery > mitochondrial ribosome > large ribosomal subunit proteome > component mtRPL22

Organism: Ceratophyllum demersum
Source: MapMan bin assignment (PLAZA 5.0)

Genes assigned to this bin (1):
- CDE02G4432

Identifier: 17.7.1.1.21
Parent bin: Protein biosynthesis > organelle machinery > mitochondrial ribosome > large ribosomal subunit proteome
